RNA degradation - Pseudalkalibacillus nanhaiensis
KEGG pathway pnh03018
Organism: Pseudalkalibacillus nanhaiensis (Prokaryotes > Bacteria > Bacilli > Pseudalkalibacillus)
Projected from a reference pathway through KEGG orthologs, so not all of it need apply to this organism.
Only part of this genome's gene assignments is listed here.
Class: Genetic Information Processing > Folding, sorting and degradation

Genes:
- pfkA (V1497_13895): 6-phosphofructokinase 1 [K00850; EC 2.7.1.11]
- pnp (V1497_08520): polyribonucleotide nucleotidyltransferase [K00962; EC 2.7.7.8]
- eno (V1497_16220): enolase 1/2/3 [K01689; EC 4.2.1.11]
- rho (V1497_17790): transcription termination factor Rho [K03628]
- hfq (V1497_08740): host factor-I protein [K03666]
- dnaK (V1497_12590): molecular chaperone DnaK [K04043]
- groL (V1497_01730): chaperonin GroEL [K04077; EC 5.6.1.7]
- rnr (V1497_16190): ribonuclease R [K12573; EC 3.1.13.1]
- rnjA (V1497_07390): ribonuclease J [K12574; EC 3.1.-.-]
- rny (V1497_08660): ribonucrease Y [K18682; EC 3.1.-.-]
